Pathway: Ferroptosis - Athene noctua (little owl)
KEGG pathway anoc04216
Organism: Athene noctua (little owl) (Eukaryotes > Animals > Birds > Strigiformes)
Genes are placed on KEGG's reference pathway by orthology. The organism may not use every step.
Only part of this genome's gene assignments is listed here.
Class: Cellular Processes > Cell growth and death

[Interactions and regulation (reference wiring, genes placed by orthology)]
  Fe3+ binds TF.
  TF binds TFRC.
  TFRC binds TF.
  VDAC2/VDAC3 indirectly activates Hydroxyl radical/Hydrogen peroxide.
  CYBB indirectly activates Hydroxyl radical/Hydrogen peroxide.
  Fe3+ binds FTH1.
  NCOA4 binds FTH1.

[Genes]
  HMOX1 (141958510): heme oxygenase 1 [K00510; EC 1.14.14.18]
  FTH1 (141965860): ferritin heavy chain [K00522; EC 1.16.3.1]
  ACSL1 (141960398): long-chain-fatty-acid---CoA ligase [K01897; EC 6.2.1.3]
  ACSL5 (141961506): long-chain-fatty-acid---CoA ligase [K01897; EC 6.2.1.3]
  ACSL3 (141962983): long-chain-fatty-acid---CoA ligase [K01897; EC 6.2.1.3]
  ACSL4 (141964631): long-chain-fatty-acid---CoA ligase [K01897; EC 6.2.1.3]
  ACSL6 (141965259): long-chain-fatty-acid---CoA ligase [K01897; EC 6.2.1.3]
  PRNP (141971255): prion protein [K05634]
  TFRC (141963033): transferrin receptor [K06503]
  ATG7 (141964180): ubiquitin-like modifier-activating enzyme ATG7 [K08337]
  ATG5 (141956089): autophagy-related protein 5 [K08339]
  NCOA4 (141968941): nuclear receptor coactivator 4 [K09289]
  STEAP3 (141962471): metalloreductase STEAP3 [K10142; EC 1.16.1.-]
  MAP1LC3B (141963787): microtubule-associated protein 1 light chain [K10435]
  MAP1LC3A (141966801): microtubule-associated protein 1 light chain [K10435]
  GCLC (141955980): glutamate---cysteine ligase catalytic subunit [K11204; EC 6.3.2.2]
  GCLM (141960693): glutamate---cysteine ligase regulatory subunit [K11205]
  LPCAT3 (141956022): lysophospholipid acyltransferase 5 [K13515; EC 2.3.1.23, 2.3.1.-]
  CP (141963198): ceruloplasmin [K13624; EC 1.16.3.1]
  SLC40A1 (141962781): solute carrier family 40 (iron-regulated transporter), member 1 [K14685]
  SLC39A8 (141959741): solute carrier family 39 (zinc transporter), member 8 [K14714]
  TF (141963390): transferrin [K14736]
  VDAC2 (141960912): voltage-dependent anion channel protein 2 [K15040]
  VDAC3 (141971407): voltage-dependent anion channel protein 3 [K15041]
  CYBB (141971923): NADPH oxidase 2 [K21421; EC 1.-.-.-]
  GSS (141967005): glutathione synthase [K21456; EC 6.3.2.3]
